O-Antigen repeat unit biosynthesis - Calothrix sp. NIES-2098
KEGG pathway caln00542
Organism: Calothrix sp. NIES-2098 (Prokaryotes > Bacteria > Cyanobacteriota > Calothrix)
Derived from the reference map by orthology, which does not show that the pathway is active here.
Class: Metabolism > Glycan biosynthesis and metabolism

Genes:
  NIES2098_63600: glycosyl transferase family protein [K02851; EC 2.7.8.33, 2.7.8.35]
  NIES2098_39630: family 4 glycosyl transferase [K02851; EC 2.7.8.33, 2.7.8.35]
